Receptor: grm1
Organism: Xenopus tropicalis

Ligands in cell-cell communication lists:
- efnb2: listed by ConnectomeDB2025; inferred from the human pair; PMID 15745950